Nucleotide metabolism > purines > catabolism > guanosine deaminase (GSDA)
Cardamine hirsuta, MapMan bin assignment (PLAZA 5.0)

Identifier: 6.1.5.2
Parent bin: Nucleotide metabolism > purines > catabolism

Genes assigned to this bin (2):
- CARHR079640
- CARHR184990
